L-histidine biosynthesis in Candidatus Thermokryptus mobilis

Class: Amino-acid biosynthesis. Proteins placed by automatic annotation (unreviewed entries).

Sub-pathway: L-histidine from 5-phospho-alpha-D-ribose 1-diphosphate
Step 8 of 9: histidinol-phosphatase (EC 3.1.3.15). Genes: JGI1_01532 (A0A0S4N5I3)
  L-histidinol phosphate + H2O = L-histidinol + phosphate [RHEA:14465]
